Organism: Pseudidiomarina gelatinasegens. Proteins placed by automatic annotation (unreviewed entries).

Sub-pathway: chorismate from D-erythrose 4-phosphate and phosphoenolpyruvate
Step 2 of 7: 3-dehydroquinate synthase (EC 4.2.3.4). Genes: aroB (EGC76_08995, A0A443YYY4)
  7-phospho-2-dehydro-3-deoxy-D-arabino-heptonate = 3-dehydroquinate + phosphate [RHEA:21968]
Step 3 of 7: 3-dehydroquinate dehydratase (EC 4.2.1.10). Genes: aroQ (EGC76_10740, A0A443YXU6)
  3-dehydroquinate = 3-dehydroshikimate + H2O [RHEA:21096]
Step 4 of 7: shikimate dehydrogenase (NADP(+)) (EC 1.1.1.25). Genes: aroE (EGC76_07915, A0A443YZC0)
  shikimate + NADP(+) = 3-dehydroshikimate + NADPH + H(+) [RHEA:17737]
Step 5 of 7: shikimate kinase (EC 2.7.1.71). Genes: aroK (EGC76_08990, A0A443YYW9)
  shikimate + ATP = 3-phosphoshikimate + ADP + H(+) [RHEA:13121]
Step 6 of 7: 3-phosphoshikimate 1-carboxyvinyltransferase (EC 2.5.1.19). Genes: aroA (EGC76_02510, A0A443Z5P3)
  3-phosphoshikimate + phosphoenolpyruvate = 5-O-(1-carboxyvinyl)-3-phosphoshikimate + phosphate [RHEA:21256]
Step 7 of 7: chorismate synthase (EC 4.2.3.5). Genes: aroC (EGC76_03940, A0A443Z6D2)
  5-O-(1-carboxyvinyl)-3-phosphoshikimate = chorismate + phosphate [RHEA:21020]

Pathway: chorismate biosynthesis (metabolic intermediate biosynthesis) in Pseudidiomarina gelatinasegens.
